Glycerophospholipid metabolism in Acidithiobacillus ferridurans

Class: Membrane lipid metabolism. Proteins placed by automatic annotation (unreviewed entries).

Member: glycerol-3-phosphate dehydrogenase [NAD(P)(+)] (EC 1.1.1.94); glycerol-3-phosphate dehydrogenase (NAD(+)) (EC 1.1.1.8). Genes: gpsA (AFERRID_02600, A0A2Z6IEL7)
  sn-glycerol 3-phosphate + NAD(+) = dihydroxyacetone phosphate + NADH + H(+) [RHEA:11092]
  sn-glycerol 3-phosphate + NADP(+) = dihydroxyacetone phosphate + NADPH + H(+) [RHEA:11096]
